Threonine and Lysine Metabolism in Desulfotomaculum intricatum NBRC 109411
Subsystem of EMBL GEMs Desulfotomaculum intricatum NBRC 109411, a genome-scale metabolic model of Desulfotomaculum intricatum NBRC 109411. It holds 13 reactions and 13 genes.
The model file names no subsystems; reactions are grouped by the subsystem or pathway that their identifiers have in BiGG, VMH, KEGG or MetaCyc, so a group may be only a fragment of its pathway.

- L-Aspartate + ATP ⇌ 4-Phospho-L-aspartate + ADP in the cytosol. Aspartate kinase (EC 2.7.2.4), encoded by WP_066635338.1 or WP_066640084.1.
- L-Aspartate 4-semialdehyde + Nicotinamide adenine dinucleotide phosphate + Phosphate ⇌ 4-Phospho-L-aspartate + H+ + Nicotinamide adenine dinucleotide phosphate - reduced in the cytosol. Aspartate-semialdehyde dehydrogenase (EC 1.2.1.11), encoded by WP_066635335.1.
- L-Homoserine + Nicotinamide adenine dinucleotide phosphate ⇌ L-Aspartate 4-semialdehyde + H+ + Nicotinamide adenine dinucleotide phosphate - reduced in the cytosol. Homoserine dehydrogenase (NADPH) (EC 1.1.1.3), encoded by WP_066640077.1.
- L-Aspartate 4-semialdehyde + Pyruvate → 2,3-Dihydrodipicolinate + H+ + 2 H2O in the cytosol. Dihydrodipicolinate synthase, encoded by WP_082788958.1.
- 2,3-Dihydrodipicolinate + H+ + Nicotinamide adenine dinucleotide phosphate - reduced → Nicotinamide adenine dinucleotide phosphate + 2,3,4,5-Tetrahydrodipicolinate in the cytosol. Dihydrodipicolinate reductase (NADPH) (EC 1.3.1.26), encoded by WP_066635325.1.
- H2O + Succinyl-CoA + 2,3,4,5-Tetrahydrodipicolinate → Coenzyme A + N-Succinyl-2-L-amino-6-oxoheptanedioate in the cytosol. Tetrahydrodipicolinate succinylase (EC 2.3.1.117), encoded by WP_066633396.1.
- 2-Oxoglutarate + N-Succinyl-LL-2,6-diaminoheptanedioate ⇌ L-Glutamate + N-Succinyl-2-L-amino-6-oxoheptanedioate in the cytosol. Succinyldiaminopimelate transaminase (EC 2.6.1.17), encoded by WP_066638782.1.
- ATP + L-Homoserine → ADP + H+ + O-Phospho-L-homoserine in the cytosol. Homoserine kinase (EC 2.7.1.39), encoded by WP_066640082.1.
- H2O + O-Phospho-L-homoserine → Phosphate + L-Threonine in the cytosol. Threonine synthase (EC 4.2.3.1), encoded by WP_066632870.1.
- H2O + N-Succinyl-LL-2,6-diaminoheptanedioate → LL-2,6-Diaminoheptanedioate + Succinate in the cytosol. Succinyl-diaminopimelate desuccinylase (EC 3.5.1.18), no gene assigned.
- LL-2,6-Diaminoheptanedioate ⇌ Meso-2,6-Diaminoheptanedioate in the cytosol. Diaminopimelate epimerase (EC 5.1.1.7), encoded by WP_066638785.1.
- Meso-2,6-Diaminoheptanedioate + H+ → CO2 + L-Lysine in the cytosol. Diaminopimelate decarboxylase (EC 4.1.1.20), encoded by WP_066639981.1.
- H+ + L-Lysine → 1,5-Diaminopentane + CO2 in the cytosol. Lysine decarboxylase (EC 4.1.1.18), encoded by WP_066634410.1.

Genes: WP_066635335.1, WP_066635338.1, WP_066640084.1, WP_066639981.1, WP_066638785.1, WP_066635325.1, WP_082788958.1, WP_066640077.1, WP_066640082.1, WP_066634410.1, WP_066638782.1, WP_066633396.1, WP_066632870.1